EMBL GEMs Streptomyces caatingaensis CMAA 1322: Vitamins and Cofactor Biosynthesis
Organism: Streptomyces caatingaensis CMAA 1322
10 reactions and 8 genes.
The model file names no subsystems; reactions are grouped by the subsystem or pathway that their identifiers have in BiGG, VMH, KEGG or MetaCyc, so a group may be only a fragment of its pathway.

1. Acyl Carrier Protein Synthase, EC 3.6.1.-
   CoA + H2O -> 2 H+ + Pantetheine 4'-phosphate + Adenosine 3',5'-bisphosphate  (cytosol)
   Genes: WP_078871607.1

2. Futalosine synthase
   Chorismate + H+ + IMP + Phosphoenolpyruvate -> CO2 + 2 Phosphate + Pyruvate + Futalosine  (cytosol)

3. Futalosine hydrolase, EC 3.2.2.26
   H2O + Futalosine -> Hypoxanthine + De-hypoxanthine futalosine  (cytosol)

4. Dehypoxanthinylfutalosine cyclase
   2 S-Adenosyl-L-methionine + 2 Flavodoxin reduced + De-hypoxanthine futalosine -> 2 5'-Deoxyadenosine + 2 Flavodoxin semi oxidized + 2 L-Methionine + Cyclic de-hypoxanthine futalosine  (cytosol)
   Genes: WP_049718568.1 or WP_049718573.1

5. 1,4-dihydroxy-6-naphthoate synthase
   Cyclic de-hypoxanthine futalosine -> 1,4-Dihydroxy-2-naphthoate + D-Glyceraldehyde  (cytosol)
   Genes: WP_049716508.1

6. Hydroxymethylpyrimidine kinase (CTP)
   4-Amino-5-hydroxymethyl-2-methylpyrimidine + CTP -> 4-Amino-2-methyl-5-phosphomethylpyrimidine + CDP + H+  (cytosol)
   Genes: WP_049717370.1

7. Hydroxymethylpyrimidine kinase (UTP)
   4-Amino-5-hydroxymethyl-2-methylpyrimidine + UTP -> 4-Amino-2-methyl-5-phosphomethylpyrimidine + H+ + UDP  (cytosol)
   Genes: WP_049717370.1

8. Hydroxymethylpyrimidine kinase (GTP)
   4-Amino-5-hydroxymethyl-2-methylpyrimidine + GTP -> 4-Amino-2-methyl-5-phosphomethylpyrimidine + GDP + H+  (cytosol)
   Genes: WP_049717370.1

9. 2C-methyl-D-erythritol 2,4 cyclodiphosphate dehydratase
   2-C-methyl-D-erythritol 2,4-cyclodiphosphate + H+ + Ferredoxin (reduced form 4:2) -> 1-hydroxy-2-methyl-2-(E)-butenyl 4-diphosphate + H2O + Ferredoxin (oxidized form 4:2)  (cytosol)
   Genes: WP_049714396.1

10. Phosphopantothenate-cysteine ligase, EC 6.3.2.5
   D-4'-Phosphopantothenate + CTP + L-Cysteine -> N-((R)-4-Phosphopantothenoyl)-L-cysteine + CDP + H+ + Phosphate  (cytosol)
   Genes: WP_049715568.1 or WP_049718422.1

Genes: WP_078871607.1, WP_049716508.1, WP_049718568.1, WP_049718573.1, WP_049717370.1, WP_049714396.1, WP_049715568.1, WP_049718422.1